Organism: Myotis myotis. Proteins placed by automatic annotation (unreviewed entries).

Member: hyaluronan synthase (EC 2.4.1.212). Genes: mMyoMyo1_006167 (A0A7J7TJA3)
  [hyaluronan](n) + UDP-N-acetyl-alpha-D-glucosamine = N-acetyl-beta-D-glucosaminyl-(1->4)-[hyaluronan](n) + UDP + H(+) [RHEA:20465]
  N-acetyl-beta-D-glucosaminyl-(1->4)-[hyaluronan](n) + UDP-alpha-D-glucuronate = [hyaluronan](n+1) + UDP + H(+) [RHEA:12528]

Pathway: hyaluronan biosynthesis (glycan biosynthesis) in Myotis myotis.
